# Mismatch repair - Cronobacter universalis
KEGG pathway cui03430
Organism: Cronobacter universalis (Prokaryotes > Bacteria > Enterobacteria > Cronobacter)
Genes are placed on KEGG's reference pathway by orthology. The organism may not use every step.
Only part of this genome's gene assignments is listed here.
Class: Genetic Information Processing > Replication and repair

[Genes]
sbcB (AFK65_12750): exonuclease I [K01141; EC 3.1.11.1]
ligA (AFK65_14185): aromatic ring-opening dioxygenase LigA [K01972; EC 6.5.1.2]
ligB (AFK65_19460): aromatic ring-opening dioxygenase LigB [K01972; EC 6.5.1.2]
dnaE (AFK65_04010): DNA polymerase III subunit alpha [K02337; EC 2.7.7.7]
AFK65_00010: DNA polymerase III subunit beta [K02338; EC 2.7.7.7]
AFK65_02590: DNA polymerase III subunit chi [K02339; EC 2.7.7.7]
holA (AFK65_05805): DNA polymerase III subunit delta [K02340; EC 2.7.7.7]
AFK65_07755: DNA polymerase III subunit delta' [K02341; EC 2.7.7.7]
AFK65_04175: DNA polymerase III subunit epsilon [K02342; EC 2.7.7.7]
AFK65_05265: DNA polymerase III subunit gamma/tau [K02343; EC 2.7.7.7]
AFK65_03025: DNA polymerase III subunit psi [K02344; EC 2.7.7.7]
AFK65_11895: DNA polymerase III subunit theta [K02345; EC 2.7.7.7]
AFK65_17525: single-stranded DNA-binding protein [K03111]
AFK65_15360: DNA mismatch repair protein MutS [K03555]
AFK65_17230: DNA mismatch repair protein [K03572]
AFK65_15715: DNA mismatch repair protein [K03573]
xseA (AFK65_14570): exodeoxyribonuclease VII large subunit [K03601; EC 3.1.11.6]
AFK65_04950: exodeoxyribonuclease VII small subunit [K03602; EC 3.1.11.6]
uvrD (AFK65_01320): DNA-dependent helicase II [K03657; EC 5.6.2.4]
AFK65_18245: DNA adenine methylase [K06223; EC 2.1.1.72]
AFK65_15910: ssDNA exonuclease RecJ [K07462; EC 3.1.-.-]
AFK65_11900: exodeoxyribonuclease X [K10857; EC 3.1.11.-]
